Pathway: Degradation of flavonoids - Streptomyces albidicamelliae
KEGG pathway sabd00946
Organism: Streptomyces albidicamelliae (Prokaryotes > Bacteria > Actinomycetota > Streptomyces)
Genes are placed on KEGG's reference pathway by orthology. The organism may not use every step.
Only part of this genome's gene assignments is listed here.
Class: Metabolism > Biosynthesis of other secondary metabolites

## Reactions
* Daidzin => Daidzein. Daidzin + H2O <=> Daidzein + beta-D-Glucose (R13051, EC 3.2.1.21). Catalysed by beta-glucosidase: N8I86_26755; beta-glucosidase: N8I86_13850.
* Genistin => Genistein. Genistin + H2O <=> Genistein + beta-D-Glucose (R13052, EC 3.2.1.21). Catalysed by beta-glucosidase: N8I86_26755; beta-glucosidase: N8I86_13850.
* Isoquercitrin => Quercetin. Isoquercitrin + H2O <=> Quercetin + beta-D-Glucose (R13065, EC 3.2.1.21). Catalysed by beta-glucosidase: N8I86_26755; beta-glucosidase: N8I86_13850.
* Naringenin 7-O-beta-D-glucoside => Naringenin. Naringenin 7-O-beta-D-glucoside + H2O <=> Naringenin + beta-D-Glucose (R13081, EC 3.2.1.21). Catalysed by beta-glucosidase: N8I86_26755; beta-glucosidase: N8I86_13850.
